# Selenocompound metabolism - Microlunatus sp. Gsoil 973
KEGG pathway micg00450
Organism: Microlunatus sp. Gsoil 973 (Prokaryotes > Bacteria > Actinomycetota > Microlunatus)
Derived from the reference map by orthology, which does not show that the pathway is active here.
Class: Metabolism > Metabolism of other amino acids

Reactions:
- L-Selenocysteine => L-Alanine + Hydrogen selenide. L-Selenocysteine + Reduced acceptor <=> Hydrogen selenide + L-Alanine + Acceptor (R03599, EC 4.4.1.16). Catalysed by cysteine desulfurase / selenocysteine lyase: sufS (GJV80_03315), GJV80_09595.
- Hydrogen selenide => Selenophosphoric acid. ATP + Hydrogen selenide + H2O <=> AMP + Selenophosphoric acid + Orthophosphate (R03595, EC 2.7.9.3). Catalysed by selenide, water dikinase: selD (GJV80_08525).
- L-Seryl-tRNA(Sec) + Selenophosphoric acid => L-Selenocysteinyl-tRNA(Sec). L-Seryl-tRNA(Sec) + Selenophosphoric acid <=> L-Selenocysteinyl-tRNA(Sec) + Orthophosphate (R08219, EC 2.9.1.1). Catalysed by L-seryl-tRNA(Ser) seleniumtransferase: GJV80_08515, GJV80_17945.
- Selenate => Adenylyl selenate. ATP + Selenate <=> Diphosphate + Adenylyl selenate (R04929, EC 2.7.7.4). Catalysed by sulfate adenylyltransferase subunit 1: cysN (GJV80_11180); sulfate adenylyltransferase subunit 2: cysD (GJV80_11185).
- L-Selenocysteine => L-Selenocystathionine. O-Phosphorylhomoserine + L-Selenocysteine <=> L-Selenocystathionine + Orthophosphate (R04944, EC 2.5.1.48). Catalysed by cystathionine gamma-synthase: GJV80_10005, GJV80_12605.
- L-Selenocystathionine => Selenohomocysteine. L-Selenocystathionine + H2O <=> Selenohomocysteine + Ammonia + Pyruvate (R04941, EC 4.4.1.13). Catalysed by cysteine-S-conjugate beta-lyase: GJV80_20140.
- Selenohomocysteine => L-Selenomethionine. Selenohomocysteine + 5-Methyltetrahydropteroyltri-L-glutamate <=> L-Selenomethionine + Tetrahydropteroyltri-L-glutamate (R09365, EC 2.1.1.13, 2.1.1.14). Catalysed by 5-methyltetrahydrofolate--homocysteine methyltransferase: metH (GJV80_07715); 5-methyltetrahydropteroyltriglutamate--homocysteine methyltransferase: metE (GJV80_04395).
- L-Selenomethionine => Selenomethionyl-tRNA(Met). ATP + L-Selenomethionine + tRNA(Met) <=> AMP + Diphosphate + Selenomethionyl-tRNA(Met) (R04773, EC 6.1.1.10). Catalysed by methionyl-tRNA synthetase: GJV80_08030, GJV80_22740.
- L-Selenocysteine => L-Selenocystathionine. O-Succinyl-L-homoserine + L-Selenocysteine <=> L-Selenocystathionine + Succinate (R04946, EC 2.5.1.48). Catalysed by cystathionine gamma-synthase: GJV80_10005, GJV80_12605.
- Selenite => Hydrogen selenide. Hydrogen selenide + 3 NADP+ + 3 H2O <=> Selenite + 3 NADPH + 5 H+ (R03596, EC 1.8.1.9). Catalysed by thioredoxin reductase (NADPH): GJV80_17655, trxB (GJV80_18895), GJV80_20595.
- Methylselenic acid => Methaneselenol. 2 NADPH + 2 H+ + Methylselenic acid <=> 2 NADP+ + 2 H2O + Methaneselenol (R09372, EC 1.8.1.9). Catalysed by thioredoxin reductase (NADPH): GJV80_17655, trxB, GJV80_20595.
